L-serine biosynthesis in Shigella boydii CDC 3083-94

Class: Amino-acid biosynthesis. Proteins placed by automatic annotation (unreviewed entries).

Sub-pathway: L-serine from 3-phospho-D-glycerate
Step 1 of 3: phosphoglycerate dehydrogenase (EC 1.1.1.95); 2-oxoglutarate reductase (EC 1.1.1.399). Genes: serA (SbBS512_E3333, B2U0S9)
  (2R)-3-phosphoglycerate + NAD(+) = 3-phosphooxypyruvate + NADH + H(+) [RHEA:12641]
  (R)-2-hydroxyglutarate + NAD(+) = 2-oxoglutarate + NADH + H(+) [RHEA:49612]
Step 3 of 3: phosphoserine phosphatase (EC 3.1.3.3). Genes: serB (SbBS512_E4935, B2TZS0)
  O-phospho-D-serine + H2O = D-serine + phosphate [RHEA:24873]
  O-phospho-L-serine + H2O = L-serine + phosphate [RHEA:21208]
